# Protein translocation > chloroplast > outer envelope TOC translocation system > receptor GTPase (Toc90/120/132/159)

Organism: Setaria viridis
Source: MapMan bin assignment (PLAZA 5.0)

Genes assigned to this bin (5):
LOC117836844 LOC117837332 LOC117855214 LOC117863204 Sevir.3G037400

Identifier: 23.1.2.2
Parent bin: Protein translocation > chloroplast > outer envelope TOC translocation system
